Exchange and demand reactions in unclassified Prevotellaceae (metagenomic species pangenome msp_0607)
Subsystem of Gut microbiome atlas model msp_0607, a genome-scale metabolic model of unclassified Prevotellaceae (metagenomic species pangenome msp_0607). It holds 126 reactions.

Boundary reactions, boundary, both ways: Cl-; Cu2+; Mg; Ca2+; H2O; H2; Fe2+; fe3; L-Alanine; L-Arginine; L-Asparagine; L-Aspartate; L-Cysteine; L-Glutamate; L-Glutamine; L-Histidine; L-Isoleucine; L-Leucine; L-Lysine; L-Methionine; L-Phenylalanine; L-Threonine; L-Tryptophan; L-Tyrosine; L-Valine; Glycine; L-Proline; Mn2+; Co2+; Folate; H+; Zn2+; L-Serine.
Boundary reactions, boundary, enters the system: Sulfate; Phosphate; D-Glucose; Adenosine; AMP; Deoxyadenosine; Deoxycytidine; D-Ribose; Heme; HYXN; Inosine; LACT; L-Arabinose; Maltose; Niacin; Pyridoxal; Riboflavin; Sucrose; Uracil; Uridine; PAN; D-Fructose; D-Mannose; L-Rhamnose; beta D-Galactose; Starch; Melibiose.
Boundary reactions, boundary, closed by default: NH3; Nitrite; O2; Amylotriose; Cytidine; Cytosine; D-Alanine; Deoxyguanosine; Deoxyinosine; Deoxyuridine; D-Serine; Glycerol; GSH; Guanine; Homocysteine; L-Inositol; Ornithine; PPi; XAN; 5'-Deoxyadenosine; Carnosine; Cys-Gly; Dulcose; Glycolaldehyde; Maltohexaose; Methanol; N-Acetyl-D-glucosamine; Putrescine; Sorbitol; Spermidine; Thiamin; Adenine; Nicotinamide; D-Glutamate; Siroheme; Selenate; Menaquinone 7; 2-Demethylmenaquinone 8; Menaquinone 8; Ubiquinone-8; ABEE; Neu5Ac; Nicotinamide ribonucleotide; 1,2-Diacyl-sn-glycerol dioctadecanoyl; L-Fucose; Arabinan; Amylose; Melitose; H2O2; Sulfite.
Boundary reactions, boundary, leaves the system: Biomass; D-Lactate; Ethanol; Formate; L-Lactate; Propionate; CO2; Acetate; Succinate; H2S; Acetaldehyde; Choline; Acetoacetate; Fumarate; indol; Isovaleric acid.